Phospholipid metabolism in Mycoplasma tullyi

Class: Lipid metabolism. Proteins placed by automatic annotation (unreviewed entries).

Member: acyl phosphate:glycerol-3-phosphate acyltransferase (EC 2.3.1.275). Genes: plsY (H3143_01820, A0A7D7U7F4)
  an acyl phosphate + sn-glycerol 3-phosphate = a 1-acyl-sn-glycero-3-phosphate + phosphate [RHEA:34075]
Member: phosphate acyltransferase (EC 2.3.1.274). Genes: plsX (H3143_02455, A0A7D7U8S9)
  a fatty acyl-[ACP] + phosphate = an acyl phosphate + holo-[ACP] [RHEA:42292]
